One subsystem of EMBL GEMs Cylindrospermum stagnale PCC 7417, a genome-scale metabolic model of Cylindrospermum stagnale PCC 7417: 3 reactions and 2 genes.
The model file names no subsystems; reactions are grouped by the subsystem or pathway that their identifiers have in BiGG, VMH, KEGG or MetaCyc, so a group may be only a fragment of its pathway.

- Choline + Nicotinamide adenine dinucleotide → Betaine aldehyde + H+ + Nicotinamide adenine dinucleotide - reduced in the cytosol. Choline dehydrogenase (EC 1.1.1.1), no gene assigned.
- D-Alanine + H2O + O2 → Hydrogen peroxide + Ammonium + Pyruvate in the cytosol. D amino acid oxidase (EC 1.4.3.3), encoded by WP_015210798.1.
- L-Alanine + Reduced glutathione → Cys-Gly + 5 L Glutamyl L alanine in the cytosol. G glutamyltransferase (EC 2.3.2.2), encoded by WP_015207228.1.

Genes: WP_015210798.1, WP_015207228.1

Subsystem: Other Amino Acid Metabolism